# Amino sugar and nucleotide sugar metabolism - Brevibacillus sp. 7WMA2
KEGG pathway brw00520
Organism: Brevibacillus sp. 7WMA2 (Prokaryotes > Bacteria > Bacilli > Brevibacillus)
Derived from the reference map by orthology, which does not show that the pathway is active here.
Class: Metabolism > Glycan biosynthesis and metabolism

[UDP-MurNAc biosynthesis, Fru-6P => UDP-MurNAc (module M00995, complete in this genome)]
Step 1: D-Fructose 6-phosphate => D-Glucosamine 6-phosphate. L-Glutamine + D-Fructose 6-phosphate <=> L-Glutamate + D-Glucosamine 6-phosphate (R00768, EC 2.6.1.16). Catalysed by glutamine---fructose-6-phosphate transaminase (isomerizing): glmS (GOP56_17135).
Step 2: D-Glucosamine 6-phosphate <=> alpha-D-Glucosamine 1-phosphate. alpha-D-Glucosamine 1-phosphate <=> D-Glucosamine 6-phosphate (R02060, EC 5.4.2.10). Catalysed by phosphoglucosamine mutase: GOP56_17130.
Step 3: alpha-D-Glucosamine 1-phosphate => N-Acetyl-alpha-D-glucosamine 1-phosphate. Acetyl-CoA + alpha-D-Glucosamine 1-phosphate <=> CoA + N-Acetyl-alpha-D-glucosamine 1-phosphate (R05332, EC 2.3.1.157). Catalysed by bifunctional UDP-N-acetylglucosamine pyrophosphorylase / glucosamine-1-phosphate N-acetyltransferase: glmU (GOP56_16280).
Step 4: N-Acetyl-alpha-D-glucosamine 1-phosphate => UDP-N-acetyl-alpha-D-glucosamine. UTP + N-Acetyl-alpha-D-glucosamine 1-phosphate <=> Diphosphate + UDP-N-acetyl-alpha-D-glucosamine (R00416, EC 2.7.7.23). Catalysed by bifunctional UDP-N-acetylglucosamine pyrophosphorylase / glucosamine-1-phosphate N-acetyltransferase: glmU.
Step 5: UDP-N-acetyl-alpha-D-glucosamine => UDP-N-acetyl-3-(1-carboxyvinyl)-D-glucosamine. Phosphoenolpyruvate + UDP-N-acetyl-alpha-D-glucosamine <=> UDP-N-acetyl-3-(1-carboxyvinyl)-D-glucosamine + Orthophosphate (R00660, EC 2.5.1.7). Catalysed by UDP-N-acetylglucosamine 1-carboxyvinyltransferase: murA (GOP56_09520), murA (GOP56_14645), GOP56_14875.
Step 6: UDP-N-acetyl-3-(1-carboxyvinyl)-D-glucosamine => UDP-N-acetylmuramate. UDP-N-acetylmuramate + NAD+ <=> UDP-N-acetyl-3-(1-carboxyvinyl)-D-glucosamine + NADH + H+ (R03191, EC 1.3.1.98). Catalysed by UDP-N-acetylmuramate dehydrogenase: murB (GOP56_09525). Alternatively: UDP-N-acetylmuramate + NADP+ <=> UDP-N-acetyl-3-(1-carboxyvinyl)-D-glucosamine + NADPH + H+ (R03192, EC 1.3.1.98). Catalysed by UDP-N-acetylmuramate dehydrogenase: murB.

[Further reactions]
  1,6-Anhydro-N-acetyl-beta-muramate => N-Acetylmuramic acid 6-phosphate. ATP + 1,6-Anhydro-N-acetyl-beta-muramate + H2O <=> ADP + N-Acetylmuramic acid 6-phosphate (R12755, EC 2.7.1.170). Catalysed by anhydro-N-acetylmuramic acid kinase: GOP56_11645.
  alpha-D-Glucose => alpha-D-Glucose 6-phosphate. ATP + alpha-D-Glucose <=> ADP + alpha-D-Glucose 6-phosphate (R01786, EC 2.7.1.2). Catalysed by glucokinase: GOP56_18635.
  UDP-glucose => UDP-glucuronate. UDP-glucose + H2O + 2 NAD+ <=> UDP-glucuronate + 2 NADH + 2 H+ (R00286, EC 1.1.1.22). Catalysed by UDPglucose 6-dehydrogenase: GOP56_02765.
  D-Fructose 6-phosphate <=> D-Mannose 6-phosphate. D-Mannose 6-phosphate <=> D-Fructose 6-phosphate (R00772, EC 5.3.1.8). Catalysed by mannose-6-phosphate isomerase: manA (GOP56_15435).
  D-Glucosamine 6-phosphate => D-Fructose 6-phosphate. D-Glucosamine 6-phosphate + H2O <=> D-Fructose 6-phosphate + Ammonia (R00765, EC 3.5.99.6). Catalysed by glucosamine-6-phosphate deaminase: nagB (GOP56_02780), nagB (GOP56_12780).
  UDP-N-acetyl-alpha-D-glucosamine <=> UDP-N-acetyl-D-mannosamine (R00420, EC 5.1.3.14). Catalysed by UDP-N-acetylglucosamine 2-epimerase (non-hydrolysing): wecB (GOP56_14785).
  Chitin => N-Acetyl-D-glucosamine. Chitin + H2O <=> N-Acetyl-D-glucosamine + Chitin (R01206, EC 3.2.1.14). Catalysed by chitinase: GOP56_06060, GOP56_20290.
  N-Acetyl-D-mannosamine 6-phosphate <=> N-Acetyl-D-glucosamine 6-phosphate. N-Acetyl-D-glucosamine 6-phosphate <=> N-Acetyl-D-mannosamine 6-phosphate (R02087, EC 5.1.3.9). Catalysed by N-acylglucosamine-6-phosphate 2-epimerase: GOP56_05665.
  N-Acetyl-D-glucosamine 6-phosphate => D-Glucosamine 6-phosphate. N-Acetyl-D-glucosamine 6-phosphate + H2O <=> D-Glucosamine 6-phosphate + Acetate (R02059, EC 3.5.1.25). Catalysed by N-acetylglucosamine-6-phosphate deacetylase: nagA (GOP56_02775).
  N-Acetyl-D-glucosamine => N-Acetyl-D-glucosamine 6-phosphate. Protein N(pi)-phospho-L-histidine + N-Acetyl-D-glucosamine <=> Protein histidine + N-Acetyl-D-glucosamine 6-phosphate (R05199, EC 2.7.1.193). Catalysed by sugar PTS system EIIA component: GOP56_12785; N-acetylglucosamine PTS system EIICBA or EIICB component: GOP56_12775.
  Chitin => Chitobiose. Chitin + H2O <=> Chitobiose + Chitin (R02334, EC 3.2.1.14). Catalysed by chitinase: GOP56_06060, GOP56_20290.
  Chitobiose => N-Acetyl-D-glucosamine. Chitobiose + H2O <=> 2 N-Acetyl-D-glucosamine (R00022, EC 3.2.1.52). Catalysed by beta-N-acetylhexosaminidase: GOP56_06170.
  N-Acetylmuramic acid 6-phosphate <=> N-Acetyl-D-glucosamine 6-phosphate. (R)-Lactate + N-Acetyl-D-glucosamine 6-phosphate <=> N-Acetylmuramic acid 6-phosphate + H2O (R08555, EC 4.2.1.126). Catalysed by N-acetylmuramic acid 6-phosphate etherase: murQ (GOP56_11670).
  N-Acetylmuramate => N-Acetylmuramic acid 6-phosphate. N-Acetylmuramate + Protein N(pi)-phospho-L-histidine <=> N-Acetylmuramic acid 6-phosphate + Protein histidine (R08559, EC 2.7.1.192). Catalysed by sugar PTS system EIIA component: GOP56_12785.
  alpha-D-Glucose 6-phosphate <=> beta-D-Fructose 6-phosphate (R02740, EC 5.3.1.9). Catalysed by glucose-6-phosphate isomerase: GOP56_19230.
  alpha-D-Glucose 6-phosphate <=> D-Fructose 6-phosphate (R13199, EC 5.3.1.9). Catalysed by glucose-6-phosphate isomerase: GOP56_19230.
  D-Glucose 1-phosphate <=> CDP-glucose. CTP + D-Glucose 1-phosphate <=> Diphosphate + CDP-glucose (R00956, EC 2.7.7.33). Catalysed by glucose-1-phosphate cytidylyltransferase: rfbF (GOP56_17505).
  D-Glucose 1-phosphate => dTDP-glucose. dTTP + D-Glucose 1-phosphate <=> Diphosphate + dTDP-glucose (R02328, EC 2.7.7.24). Catalysed by glucose-1-phosphate thymidylyltransferase: GOP56_02745, GOP56_09975.
  D-Fructose => D-Fructose 6-phosphate. ATP + D-Fructose <=> ADP + D-Fructose 6-phosphate (R00760, EC 2.7.1.4). Catalysed by fructokinase: GOP56_13810.
  D-Glucose => alpha-D-Glucose 6-phosphate. Protein N(pi)-phospho-L-histidine + D-Glucose <=> Protein histidine + alpha-D-Glucose 6-phosphate (R02738, EC 2.7.1.199). Catalysed by sugar PTS system EIIA component: GOP56_12785; maltose/glucose PTS system EIICB component: GOP56_05670; glucose PTS system EIICBA or EIICB component: GOP56_17675.

[Modules complete in this genome]
  UDP-GlcNAc biosynthesis, prokaryotes, Fru-6P => UDP-GlcNAc (M00909)
  UDP-MurNAc biosynthesis, Fru-6P => UDP-MurNAc (M00995)
